formate oxidation to CO2

Organism: Zea mays CML333
Source: MaizeGDB_E2P2_CML333 E2P2 pathway table (computationally predicted pathway/genome database)

Identifier: PWY-1881
Pathway class: C1 Compound Utilization and Assimilation; Chemoautotrophic Energy Metabolism
Evidence in the reference record: computational

Reaction steps:
1. formate + NAD+ => CO2 + NADH (EC 1.17.1.9; 1.2.1.2-RXN)
   enzyme: formate dehydrogenase, encoded by Zm00026ab054180, Zm00026ab253130, Zm00026ab384930, Zm00026ab409430

Genes (4): Zm00026ab054180, Zm00026ab253130, Zm00026ab384930, Zm00026ab409430
